One subsystem of AGORA2 Pseudomonas putida NB2011, a genome-scale metabolic model of Pseudomonas putida NB2011, version 2.01: 12 reactions and 16 genes.
Reactions are grouped by the subsystem they have in other AGORA2 strains.

reaction | equation | compartment | EC | gene rule | PMID
acyl-CoA dehydrogenase (hexanoyl-CoA) | H+ + trans-Hex-2-enoyl-CoA + NADH <-> Hexanoyl-CoA (n-C6:0CoA) + NAD+ | cytoplasm | 1.3.8.1 | L321_RS10000 | -
(R)-3-Hydroxybutanoate:NAD+ oxidoreductase | (R)-3-hydroxybutyrate + NAD+ <-> Acetoacetate + H+ + NADH | cytoplasm | 1.1.1.30 | L321_RS08305 | -
Butanal:NAD+ oxidoreductase | Butanal + CoA + NAD+ <-> Butanoyl-CoA + H+ + NADH | cytoplasm | 1.2.1.10, 1.2.1.57, 1.2.1.87 | - | -
acyl-CoA dehydrogenase (butanoyl-CoA) | crotonoyl-CoA(4-) + H+ + NADH <-> Butanoyl-CoA + NAD+ | cytoplasm | 1.3.8.1 | L321_RS10000 or L321_RS19305 or L321_RS13760 or L321_RS21145 or L321_RS00175 or L321_RS11070 or L321_RS01020 | -
acyl-CoA dehydrogenase (butanoyl-CoA) | Butanoyl-CoA + FAD -> crotonoyl-CoA(4-) + FADH2 | cytoplasm | - | L321_RS08985 | -
Phosphate butyryltransferase (EC 2.3.1.19) | Butanoyl-CoA + phosphate <-> Butanoyl phosphate + CoA | cytoplasm | 2.3.1.19 | - | -
Butyrate kinase, reversible | ATP + Butyrate <-> ADP + Butanoyl phosphate | cytoplasm | 2.7.2.7 | - | -
glutaryl-CoA dehydrogenase | FAD + glutaryl-CoA(5-) + H+ -> crotonoyl-CoA(4-) + CO2 + FADH2 | cytoplasm | 1.3.8.6 | - | -
Hydroxymethylglutaryl-CoA lyase | Hydroxymethylglutaryl-CoA -> Acetoacetate + Acetyl-CoA | cytoplasm | 4.1.3.4 | L321_RS20220 | -
acetoacetyl-CoA reductase reversible | Acetoacetyl-CoA + H+ + NADPH -> (S)-3-hydroxybutanoyl-CoA(4-) + NADP+ | cytoplasm | - | L321_RS06110 or L321_RS05335 or L321_RS13875 | -
(S)-3-Hydroxybutanoyl-coa[c] 3-epimerase | (S)-3-hydroxybutanoyl-CoA(4-) <-> (R)-3-hydroxybutanoyl-CoA(4-) | cytoplasm | 5.1.2.3 | L321_RS01265 or L321_RS21175 | -
succinate-semialdehyde dehydrogenase (NAD), reversible | H2O + NAD+ + Succinic semialdehyde <-> 2 H+ + NADH + Succinate | cytoplasm | 1.2.1.16, 1.2.1.24 | L321_RS19380 | -

Genes: L321_RS01265, L321_RS21175, L321_RS10000, L321_RS19305, L321_RS13760, L321_RS21145, L321_RS00175, L321_RS11070, L321_RS01020, L321_RS08985, L321_RS08305, L321_RS20220, L321_RS06110, L321_RS05335, L321_RS13875, L321_RS19380

Subsystem: Butanoate metabolism